L-lysine biosynthesis via DAP pathway in Targowskia paracuniculus

Class: Amino-acid biosynthesis. Proteins placed by automatic annotation (unreviewed entries).

Sub-pathway: (S)-tetrahydrodipicolinate from L-aspartate
Step 1 of 4: aspartate kinase (EC 2.7.2.4). Genes: B0187_05415 (A0A1T0AS34)
  L-aspartate + ATP = 4-phospho-L-aspartate + ADP [RHEA:23776]
Step 1 of 4: aspartate kinase (EC 2.7.2.4); homoserine dehydrogenase (EC 1.1.1.3). Genes: B0187_01300 (A0A1T0AV31)
  L-aspartate + ATP = 4-phospho-L-aspartate + ADP [RHEA:23776]
  L-homoserine + NAD(+) = L-aspartate 4-semialdehyde + NADH + H(+) [RHEA:15757]
  L-homoserine + NADP(+) = L-aspartate 4-semialdehyde + NADPH + H(+) [RHEA:15761]
Step 2 of 4: aspartate-semialdehyde dehydrogenase (EC 1.2.1.11). Genes: asd (B0187_03235, A0A1T0ATG2)
  L-aspartate 4-semialdehyde + phosphate + NADP(+) = 4-phospho-L-aspartate + NADPH + H(+) [RHEA:24284]
Step 3 of 4: 4-hydroxy-tetrahydrodipicolinate synthase (EC 4.3.3.7). Genes: dapA (B0187_04910, A0A1T0ASM0)
  L-aspartate 4-semialdehyde + pyruvate = (2S,4S)-4-hydroxy-2,3,4,5-tetrahydrodipicolinate + H2O + H(+) [RHEA:34171]
Step 4 of 4: 4-hydroxy-tetrahydrodipicolinate reductase (EC 1.17.1.8). Genes: dapB (B0187_05445, A0A1T0AS95)
  (S)-2,3,4,5-tetrahydrodipicolinate + NAD(+) + H2O = (2S,4S)-4-hydroxy-2,3,4,5-tetrahydrodipicolinate + NADH + H(+) [RHEA:35323]
  (S)-2,3,4,5-tetrahydrodipicolinate + NADP(+) + H2O = (2S,4S)-4-hydroxy-2,3,4,5-tetrahydrodipicolinate + NADPH + H(+) [RHEA:35331]

Sub-pathway: LL-2,6-diaminopimelate from (S)-tetrahydrodipicolinate (succinylase route)
Step 1 of 3: 2,3,4,5-tetrahydropyridine-2,6-dicarboxylate N-succinyltransferase (EC 2.3.1.117). Genes: dapD (B0187_06610, A0A1T0ARH9)
  (S)-2,3,4,5-tetrahydrodipicolinate + succinyl-CoA + H2O = (S)-2-succinylamino-6-oxoheptanedioate + CoA [RHEA:17325]
Step 3 of 3: succinyl-diaminopimelate desuccinylase (EC 3.5.1.18). Genes: dapE (B0187_00400, A0A1T0AVY1)
  N-succinyl-(2S,6S)-2,6-diaminopimelate + H2O = (2S,6S)-2,6-diaminopimelate + succinate [RHEA:22608]

Sub-pathway: DL-2,6-diaminopimelate from LL-2,6-diaminopimelate
Step 1 of 1: diaminopimelate epimerase (EC 5.1.1.7). Genes: dapF (B0187_02770, A0A1T0ATF7)
  (2S,6S)-2,6-diaminopimelate = meso-2,6-diaminopimelate [RHEA:15393]

Sub-pathway: L-lysine from DL-2,6-diaminopimelate
Step 1 of 1: diaminopimelate decarboxylase (EC 4.1.1.20). Genes: lysA (B0187_08745, A0A1T0AQA4)
  meso-2,6-diaminopimelate + H(+) = L-lysine + CO2 [RHEA:15101]
